A KEGG organism pathway
Organism: Thrips palmi (melon thrips) (Eukaryotes > Animals > Insects > other Insecta)
Genes are placed on KEGG's reference pathway by orthology. The organism may not use every step.

## Reactions
* [Protein]-L-serine + UDP-N-acetyl-D-galactosamine => Tn antigen. UDP-N-acetyl-D-galactosamine + [Protein]-L-serine <=> UDP + Tn antigen (R05907, EC 2.4.1.41). Catalysed by polypeptide N-acetylgalactosaminyltransferase: Pgant5 (117647071), Pgant6 (117647151), 117648029, Pgant9 (117649342), 117652367, 117653101, Pgant7 (117653113).
* Tn antigen => Thomsen-Friedenreich antigen. UDP-D-galactose + Tn antigen <=> UDP + Thomsen-Friedenreich antigen (R05908, EC 2.4.1.122). Catalysed by glycoprotein-N-acetylgalactosamine 3-beta-galactosyltransferase: 117645644, 117649252.

The pathway described above: Mucin type O-glycan biosynthesis - Thrips palmi (melon thrips)
KEGG pathway tpal00512
Class: Metabolism > Glycan biosynthesis and metabolism

O-glycans are a class of glycans that modify serine or threonine residues of proteins. Biosynthesis of O-glycans starts from the transfer of N-acetylgalactosamine (GalNAc) to serine or threonine. The first GalNAc may be extended with sugars including galactose, N-acetylglucosamine, fucose, or sialic acid, but not mannose, glucose, or xylose. Depending on the sugars added, there are four common O-glycan core structures, cores 1 through 4, and an additional four, cores 5 though 8. Mucins are highly O-glycosylated glycoproteins ubiquitous in mucous secretions on cell surfaces and in body fluids. Mucin O-glycans can be branched, and many sugars or groups of sugars are antigenic. Important modifications of mucin O-glycans include O-acetylation of sialic acid and O-sulfation of galactose and N-acetylglucosamine.
